Alpha-ribazole biosynthesis in Sphaerisporangium album

Class: Nucleoside biosynthesis. Proteins placed by automatic annotation (unreviewed entries).

Sub-pathway: alpha-ribazole from 5,6-dimethylbenzimidazole
Step 1 of 2: nicotinate-nucleotide--dimethylbenzimidazole phosphoribosyltransferase (EC 2.4.2.21). Genes: cobT (DQ384_34270, A0A367F1Y4), cobT (DQ384_05940, A0A367FR27)
  5,6-dimethylbenzimidazole + nicotinate beta-D-ribonucleotide = alpha-ribazole 5'-phosphate + nicotinate + H(+) [RHEA:11196]
